A KEGG organism pathway
Organism: Remersonia thermophila (Eukaryotes > Fungi > Ascomycetes > Sordariomycetes)
Projected from a reference pathway through KEGG orthologs, so not all of it need apply to this organism.

[Reactions]
  2-Aminoethylphosphonate => CMP-2-aminoethylphosphonate. CTP + 2-Aminoethylphosphonate <=> Diphosphate + CMP-2-aminoethylphosphonate (R04247, EC 2.7.7.14). Catalysed by ethanolamine-phosphate cytidylyltransferase: VTJ83DRAFT_3609 (98124650).
  CMP-2-aminoethylphosphonate => Diacylglyceryl-2-aminoethylphosphonate. CMP-2-aminoethylphosphonate + 1,2-Diacyl-sn-glycerol <=> CMP + Diacylglyceryl-2-aminoethylphosphonate (R04920, EC 2.7.8.1). Catalysed by ethanolaminephosphotransferase: VTJ83DRAFT_1627 (98122451), VTJ83DRAFT_232 (98123221).
  N-Trimethyl-2-aminoethylphosphonate => CMP-N-trimethyl-2-aminoethylphosphonate. CTP + N-Trimethyl-2-aminoethylphosphonate <=> Diphosphate + CMP-N-trimethyl-2-aminoethylphosphonate (R02590, EC 2.7.7.15). Catalysed by choline-phosphate cytidylyltransferase: VTJ83DRAFT_7449 (98128916).

The pathway described above: Phosphonate and phosphinate metabolism - Remersonia thermophila
KEGG pathway rthe00440
Class: Metabolism > Metabolism of other amino acids
